A KEGG organism pathway
Organism: Streptomyces coeruleorubidus (Prokaryotes > Bacteria > Actinomycetota > Streptomyces)
Derived from the reference map by orthology, which does not show that the pathway is active here.

[Reaction sequence 1]
1. Pimeloyl-[acyl-carrier protein] => 8-Amino-7-oxononanoate. Pimeloyl-[acyl-carrier protein] + L-Alanine <=> 8-Amino-7-oxononanoate + Acyl-carrier protein + CO2 (R10124, EC 2.3.1.47). Catalysed by 8-amino-7-oxononanoate synthase: CP976_06620.
2. New starting compound: Pimeloyl-CoA => 8-Amino-7-oxononanoate. Pimeloyl-CoA + L-Alanine <=> 8-Amino-7-oxononanoate + CoA + CO2 (R03210, EC 2.3.1.47). Catalysed by 8-amino-7-oxononanoate synthase: CP976_06620.
3. 8-Amino-7-oxononanoate => 7,8-Diaminononanoate. S-Adenosyl-L-methionine + 8-Amino-7-oxononanoate <=> S-Adenosyl-4-methylthio-2-oxobutanoate + 7,8-Diaminononanoate (R03231, EC 2.6.1.62). Catalysed by adenosylmethionine---8-amino-7-oxononanoate aminotransferase: CP976_06630.
4. 7,8-Diaminononanoate => Dethiobiotin. ATP + 7,8-Diaminononanoate + CO2 <=> ADP + Orthophosphate + Dethiobiotin (R03182, EC 6.3.3.3). Catalysed by dethiobiotin synthetase: bioD (CP976_06635).
5. Dethiobiotin => Biotin. Dethiobiotin + Sulfur donor + 2 S-Adenosyl-L-methionine + 2 e- + 2 H+ <=> Biotin + 2 L-Methionine + 2 5'-Deoxyadenosine (R01078, EC 2.8.1.6). Catalysed by biotin synthase: bioB (CP976_06625).

[Further reactions]
- Malonyl-[acp] methyl ester => 3-Ketoglutaryl-[acp] methyl ester. Malonyl-[acp] methyl ester + Malonyl-[acyl-carrier protein] <=> 3-Ketoglutaryl-[acp] methyl ester + CO2 + Acyl-carrier protein (R10115, EC 2.3.1.179). Catalysed by 3-oxoacyl-[acyl-carrier-protein] synthase II: fabF (CP976_13960).
- 3-Ketoglutaryl-[acp] methyl ester => 3-Hydroxyglutaryl-[acp] methyl ester. 3-Ketoglutaryl-[acp] methyl ester + NADPH + H+ <=> 3-Hydroxyglutaryl-[acp] methyl ester + NADP+ (R10116, EC 1.1.1.100). Catalysed by 3-oxoacyl-[acyl-carrier protein] reductase: CP976_02445, CP976_04415, CP976_06910, CP976_07630, fabG (CP976_10280), CP976_10425, CP976_25140, CP976_31620, CP976_34865.
- Glutaryl-[acp] methyl ester => 3-Ketopimeloyl-[acp] methyl ester. Glutaryl-[acp] methyl ester + Malonyl-[acyl-carrier protein] <=> 3-Ketopimeloyl-[acp] methyl ester + CO2 + Acyl-carrier protein (R10119, EC 2.3.1.179). Catalysed by 3-oxoacyl-[acyl-carrier-protein] synthase II: fabF.
- 3-Ketopimeloyl-[acp] methyl ester => 3-Hydroxypimeloyl-[acp] methyl ester. 3-Ketopimeloyl-[acp] methyl ester + NADPH + H+ <=> 3-Hydroxypimeloyl-[acp] methyl ester + NADP+ (R10120, EC 1.1.1.100). Catalysed by 3-oxoacyl-[acyl-carrier protein] reductase: CP976_02445, CP976_04415, CP976_06910, CP976_07630, fabG, CP976_10425, CP976_25140, CP976_31620, CP976_34865.
- 8-Amino-7-(carboxyamino)nonanoate => Dethiobiotin. 8-Amino-7-(carboxyamino)nonanoate + ATP <=> Dethiobiotin + ADP + Orthophosphate (R12934, EC 6.3.3.3). Catalysed by dethiobiotin synthetase: bioD.
- Biotin => Biotinyl-5'-AMP. ATP + Biotin <=> Diphosphate + Biotinyl-5'-AMP (R01074, EC 6.3.4.15). Catalysed by BirA family transcriptional regulator, biotin operon repressor / biotin---[acetyl-CoA-carboxylase] ligase: CP976_27340.
- Biotinyl-5'-AMP => Holo-[carboxylase]. Biotinyl-5'-AMP + Apo-[carboxylase] <=> AMP + Holo-[carboxylase] (R05145, EC 6.3.4.15). Catalysed by BirA family transcriptional regulator, biotin operon repressor / biotin---[acetyl-CoA-carboxylase] ligase: CP976_27340.

Name of this pathway: Biotin metabolism - Streptomyces coeruleorubidus
KEGG pathway scoe00780
Class: Metabolism > Metabolism of cofactors and vitamins

[Modules complete in this genome]
- Biotin biosynthesis, pimeloyl-ACP/CoA => biotin (M00123)
